One subsystem of EMBL GEMs Tessaracoccus oleiagri CGMCC 1 9159, a genome-scale metabolic model of Tessaracoccus oleiagri CGMCC 1 9159: 85 reactions and 46 genes.
The model file names no subsystems; reactions are grouped by the subsystem or pathway that their identifiers have in BiGG, VMH, KEGG or MetaCyc, so a group may be only a fragment of its pathway.

1. 2-Acyl-sn-glycero-3-phosphoethanolamine (n-C12:0) transporter via facilitated diffusion (periplasm)
   2-Acyl-sn-glycero-3-phosphoethanolamine (n-C12:0) [periplasm] -> 2-Acyl-sn-glycero-3-phosphoethanolamine (n-C12:0) [cytosol]

2. 2-Acyl-sn-glycero-3-phosphoethanolamine (n-C14:0) transporter via facilitated diffusion (periplasm)
   2-Acyl-sn-glycero-3-phosphoethanolamine (n-C14:0) [periplasm] -> 2-Acyl-sn-glycero-3-phosphoethanolamine (n-C14:0) [cytosol]

3. 2-Acyl-sn-glycero-3-phosphoethanolamine (n-C14:1) transporter via facilitated diffusion (periplasm)
   2-Acyl-sn-glycero-3-phosphoethanolamine (n-C14:1) [periplasm] -> 2-Acyl-sn-glycero-3-phosphoethanolamine (n-C14:1) [cytosol]

4. 2-Acyl-sn-glycero-3-phosphoethanolamine (n-C16:0) transporter via facilitated diffusion (periplasm)
   2-Acyl-sn-glycero-3-phosphoethanolamine (n-C16:0) [periplasm] -> 2-Acyl-sn-glycero-3-phosphoethanolamine (n-C16:0) [cytosol]

5. 2-Acyl-sn-glycero-3-phosphoethanolamine (n-C16:1) transporter via facilitated diffusion (periplasm)
   2-Acyl-sn-glycero-3-phosphoethanolamine (n-C16:1) [periplasm] -> 2-Acyl-sn-glycero-3-phosphoethanolamine (n-C16:1) [cytosol]

6. 2-Acyl-sn-glycero-3-phosphoethanolamine (n-C18:0) transporter via facilitated diffusion (periplasm)
   2-Acyl-sn-glycero-3-phosphoethanolamine (n-C18:0) [periplasm] -> 2-Acyl-sn-glycero-3-phosphoethanolamine (n-C18:0) [cytosol]

7. 2-Acyl-sn-glycero-3-phosphoethanolamine (n-C18:1) transporter via facilitated diffusion (periplasm)
   2-Acyl-sn-glycero-3-phosphoethanolamine (n-C18:1) [periplasm] -> 2-Acyl-sn-glycero-3-phosphoethanolamine (n-C18:1) [cytosol]

8. 2-Acyl-sn-glycero-3-phosphoglycerol (n-C12:0) transporter via facilitated diffusion (periplasm)
   2-Acyl-sn-glycero-3-phosphoglycerol (n-C12:0) [periplasm] -> 2-Acyl-sn-glycero-3-phosphoglycerol (n-C12:0) [cytosol]

9. 2-Acyl-sn-glycero-3-phosphoglycerol (n-C14:0) transporter via facilitated diffusion (periplasm)
   2-Acyl-sn-glycero-3-phosphoglycerol (n-C14:0) [periplasm] -> 2-Acyl-sn-glycero-3-phosphoglycerol (n-C14:0) [cytosol]

10. 2-Acyl-sn-glycero-3-phosphoglycerol (n-C14:1) transporter via facilitated diffusion (periplasm)
   2-Acyl-sn-glycero-3-phosphoglycerol (n-C14:1) [periplasm] -> 2-Acyl-sn-glycero-3-phosphoglycerol (n-C14:1) [cytosol]

11. 2-Acyl-sn-glycero-3-phosphoglycerol (n-C16:0) transporter via facilitated diffusion (periplasm)
   2-Acyl-sn-glycero-3-phosphoglycerol (n-C16:0) [periplasm] -> 2-Acyl-sn-glycero-3-phosphoglycerol (n-C16:0) [cytosol]

12. 2-Acyl-sn-glycero-3-phosphoglycerol (n-C16:1) transporter via facilitated diffusion (periplasm)
   2-Acyl-sn-glycero-3-phosphoglycerol (n-C16:1) [periplasm] -> 2-Acyl-sn-glycero-3-phosphoglycerol (n-C16:1) [cytosol]

13. 2-Acyl-sn-glycero-3-phosphoglycerol (n-C18:0) transporter via facilitated diffusion (periplasm)
   2-Acyl-sn-glycero-3-phosphoglycerol (n-C18:0) [periplasm] -> 2-Acyl-sn-glycero-3-phosphoglycerol (n-C18:0) [cytosol]

14. 2-Acyl-sn-glycero-3-phosphoglycerol (n-C18:1) transporter via facilitated diffusion (periplasm)
   2-Acyl-sn-glycero-3-phosphoglycerol (n-C18:1) [periplasm] -> 2-Acyl-sn-glycero-3-phosphoglycerol (n-C18:1) [cytosol]

15. 4 hydroxyphenylacetate transport in via proton symport periplasm
   H+ [periplasm] + 4-Hydroxyphenylacetate [periplasm] -> H+ [cytosol] + 4-Hydroxyphenylacetate [cytosol]
   Genes: WP_093247879.1 or WP_093248864.1

16. Acetaldehyde reversible transport (periplasm)
   Acetaldehyde [periplasm] <-> Acetaldehyde [cytosol]
   Genes: none (spontaneous)

17. N-Acetyl-D-glucosamine transport via PEP:Pyr PTS  (periplasm)
   Phosphoenolpyruvate [cytosol] + N-Acetyl-D-glucosamine [periplasm] -> N-Acetyl-D-glucosamine 6-phosphate [cytosol] + Pyruvate [cytosol]
   Genes: (WP_093248766.1 and WP_093248769.1) or (WP_093248768.1 and WP_093248769.1 and WP_093248770.1)

18. Acetate reversible transport via proton symport (periplasm)
   Acetate [periplasm] + H+ [periplasm] <-> Acetate [cytosol] + H+ [cytosol]

19. Na+/Acetate symport (periplasm)
   Acetate [periplasm] + Sodium [periplasm] <-> Acetate [cytosol] + Sodium [cytosol]

20. Adenine transport via proton symport (reversible) (periplasm)
   Adenine [periplasm] + H+ [periplasm] <-> Adenine [cytosol] + H+ [cytosol]
   Genes: WP_093249439.1

21. D-alanyl-D-alanine (DalaDala) transport via ABC system (periplasm)
   ATP [cytosol] + H2O [cytosol] + D-Alanyl-D-alanine [periplasm] -> ADP [cytosol] + D-Alanyl-D-alanine [cytosol] + H+ [cytosol] + Phosphate [cytosol]
   Genes: (WP_093248752.1 and WP_093248754.1 and WP_093252373.1 and WP_093252695.1 and WP_093253228.1) or (WP_093248754.1 and WP_093252373.1 and WP_093252376.1 and WP_093252695.1 and WP_093253228.1) or (WP_093248754.1 and WP_093252376.1 and WP_093252695.1 and WP_093253227.1 and WP_093253228.1)

22. L-arginine transport via ABC system (periplasm), EC 3.6.3.21
   ATP [cytosol] + H2O [cytosol] + L-Arginine [periplasm] -> ADP [cytosol] + L-Arginine [cytosol] + H+ [cytosol] + Phosphate [cytosol]
   Genes: WP_093251142.1 and WP_093251965.1

23. Arginine/agmatine antiport (periplasm)
   Agmatine [cytosol] + L-Arginine [periplasm] <-> L-Arginine [cytosol] + Agmatine [periplasm]

24. Arsenite transporter via sodium antiport (periplasm)
   Arsenite [cytosol] + Sodium [periplasm] -> Sodium [cytosol] + Arsenite [periplasm]
   Genes: WP_093249525.1

25. L-aspartate transport in via proton symport (periplasm)
   L-Aspartate [periplasm] + H+ [periplasm] -> L-Aspartate [cytosol] + H+ [cytosol]
   Genes: WP_093251355.1

26. Beta-alanine transport in via proton symport (periplasm)
   Beta-Alanine [periplasm] + H+ [periplasm] -> Beta-Alanine [cytosol] + H+ [cytosol]

27. Calcium transport via ABC system (periplasm), EC 3.6.3.8
   ATP [cytosol] + H2O [cytosol] + Calcium [periplasm] -> ADP [cytosol] + Calcium [cytosol] + H+ [cytosol] + Phosphate [cytosol]
   Genes: WP_093251433.1

28. Catechol transport via diffusion   periplasm
   Catechol [periplasm] <-> Catechol [cytosol]

29. Cellobiose transport via PEPPyr PTS
   Phosphoenolpyruvate [cytosol] + Cellobiose [extracellular space] -> Pyruvate [cytosol] + 6pgg c [cytosol]

30. L-Cysteinylglycine (Cys-Gly) transport via ABC system (periplasm)
   ATP [cytosol] + H2O [cytosol] + Cys-Gly [periplasm] -> ADP [cytosol] + Cys-Gly [cytosol] + H+ [cytosol] + Phosphate [cytosol]
   Genes: (WP_093248752.1 and WP_093248754.1 and WP_093252373.1 and WP_093252695.1 and WP_093253228.1) or (WP_093248754.1 and WP_093252373.1 and WP_093252376.1 and WP_093252695.1 and WP_093253228.1) or (WP_093248754.1 and WP_093252376.1 and WP_093252695.1 and WP_093253227.1 and WP_093253228.1)

31. Choline transport via proton symport (periplasm)
   Choline [periplasm] + H+ [periplasm] -> Choline [cytosol] + H+ [cytosol]
   Genes: WP_093248789.1

32. Chitobiose transport via PEP:Pyr PTS (periplasm)
   Phosphoenolpyruvate [cytosol] + N,N'-diacetylchitobiose [periplasm] -> Diacetylchitobiose-6-phosphate [cytosol] + Pyruvate [cytosol]
   Genes: WP_093248770.1

33. Cytosine transport in via proton symport (periplasm)
   Cytosine [periplasm] + H+ [periplasm] -> Cytosine [cytosol] + H+ [cytosol]
   Genes: WP_093252899.1

34. D-arabinose transport via proton antiport (periplasm)
   H+ [periplasm] + D Arabinose [cytosol] -> H+ [cytosol] + D Arabinose [periplasm]
   Genes: WP_093249522.1

35. D-lactate transport via proton symport (periplasm)
   H+ [periplasm] + D-Lactate [periplasm] <-> H+ [cytosol] + D-Lactate [cytosol]
   Genes: WP_093252845.1

36. Fatty-acid--CoA ligase (butanoate transport via vectoral Co-A coupling)
   ATP [cytosol] + CoA [cytosol] + Butyrate (n-C4:0) [periplasm] + H+ [periplasm] -> AMP [cytosol] + Butanoyl-CoA [cytosol] + H+ [cytosol] + Diphosphate [cytosol]
   Genes: WP_093253841.1

37. Iron (II) transport via ABC system (GTP) (periplasm)
   GTP [cytosol] + H2O [cytosol] + Fe2+ [periplasm] -> Fe2+ [cytosol] + GDP [cytosol] + H+ [cytosol] + Phosphate [cytosol]
   Genes: WP_093251722.1

38. Iron (III) transport via ABC system (GTP) (periplasm)
   GTP [cytosol] + H2O [cytosol] + Fe3+ [periplasm] -> Fe3+ [cytosol] + GDP [cytosol] + H+ [cytosol] + Phosphate [cytosol]
   Genes: WP_093251722.1

39. Enterochelin transport2 via ABC system periplasm
   ATP [cytosol] + Enterochelin [cytosol] + H2O [cytosol] -> ADP [cytosol] + H+ [cytosol] + Phosphate [cytosol] + Enterochelin [periplasm]
   Genes: WP_093247787.1

40. D-fructose transport via PEP:Pyr PTS (periplasm)
   Phosphoenolpyruvate [cytosol] + D-Fructose [periplasm] -> D-Fructose 1-phosphate [cytosol] + Pyruvate [cytosol]

41. L-galactonate transport via proton symport (periplasm)
   L-Galactonate [periplasm] + H+ [periplasm] -> L-Galactonate [cytosol] + H+ [cytosol]
   Genes: WP_093248864.1

42. D-gluconate transport via proton symport, reversible (periplasm)
   D-Gluconate [periplasm] + H+ [periplasm] <-> D-Gluconate [cytosol] + H+ [cytosol]

43. D-glucuronate transport via proton symport, reversible (periplasm)
   D-Glucuronate [periplasm] + H+ [periplasm] <-> D-Glucuronate [cytosol] + H+ [cytosol]
   Genes: WP_093249584.1

44. L-glutamate transport via proton symport, reversible (periplasm)
   L-Glutamate [periplasm] + H+ [periplasm] <-> L-Glutamate [cytosol] + H+ [cytosol]
   Genes: WP_093251355.1

45. Glycolate transport via proton symport, reversible (periplasm)
   Glycolate [periplasm] + H+ [periplasm] <-> Glycolate [cytosol] + H+ [cytosol]
   Genes: WP_093252845.1

46. H2O transport via diffusion (periplasm)
   H2O [periplasm] <-> H2O [cytosol]
   Genes: none (spontaneous)

47. Hexanoate transport via proton symport, reversible (periplasm)
   H+ [periplasm] + Hexanoate (n-C6:0) [periplasm] <-> H+ [cytosol] + Hexanoate (n-C6:0) [cytosol]

48. L-histidine transport via ABC system (periplasm), EC 3.6.3.21
   ATP [cytosol] + H2O [cytosol] + L-Histidine [periplasm] -> ADP [cytosol] + H+ [cytosol] + L-Histidine [cytosol] + Phosphate [cytosol]
   Genes: WP_093251142.1 and WP_093251965.1

49. L-histidine reversible transport via proton symport (periplasm)
   H+ [periplasm] + L-Histidine [periplasm] <-> H+ [cytosol] + L-Histidine [cytosol]

50. Lactose transport via proton symport (periplasm)
   H+ [periplasm] + Lactose [periplasm] <-> H+ [cytosol] + Lactose [cytosol]

51. L-lactate reversible transport via proton symport (periplasm)
   H+ [periplasm] + L-Lactate [periplasm] <-> H+ [cytosol] + L-Lactate [cytosol]
   Genes: WP_093252845.1

52. L-lysine transport via ABC system (periplasm), EC 3.6.3.21
   ATP [cytosol] + H2O [cytosol] + L-Lysine [periplasm] -> ADP [cytosol] + H+ [cytosol] + L-Lysine [cytosol] + Phosphate [cytosol]
   Genes: WP_093251142.1 and WP_093251965.1

53. Melibiose transport in via symport (periplasm)
   H+ [periplasm] + Melibiose [periplasm] -> H+ [cytosol] + Melibiose [cytosol]
   Genes: WP_093249859.1 or WP_093252659.1

54. Phosphatidylethanolamine transport via ABC system (n-C12:0, periplasm)
   ATP [cytosol] + H2O [cytosol] + Phosphatidylethanolamine (didodecanoyl, n-C12:0) [cytosol] -> ADP [cytosol] + H+ [cytosol] + Phosphate [cytosol] + Phosphatidylethanolamine (didodecanoyl, n-C12:0) [periplasm]
   Genes: WP_093247961.1 or WP_093248757.1

55. Phosphatidylethanolamine transport via ABC system (n-C14:0, periplasm)
   ATP [cytosol] + H2O [cytosol] + Phosphatidylethanolamine (ditetradecanoyl, n-C14:0) [cytosol] -> ADP [cytosol] + H+ [cytosol] + Phosphate [cytosol] + Phosphatidylethanolamine (ditetradecanoyl, n-C14:0) [periplasm]
   Genes: WP_093247961.1

56. Phosphatidylethanolamine transport via ABC system (n-C14:1, periplasm)
   ATP [cytosol] + H2O [cytosol] + Phosphatidylethanolamine (ditetradec-7-enoyl, n-C14:1) [cytosol] -> ADP [cytosol] + H+ [cytosol] + Phosphate [cytosol] + Phosphatidylethanolamine (ditetradec-7-enoyl, n-C14:1) [periplasm]
   Genes: WP_093247961.1

57. Phosphatidylethanolamine transport via ABC system (n-C16:0, periplasm)
   ATP [cytosol] + H2O [cytosol] + Phosphatidylethanolamine (dihexadecanoyl, n-C16:0) [cytosol] -> ADP [cytosol] + H+ [cytosol] + Phosphate [cytosol] + Phosphatidylethanolamine (dihexadecanoyl, n-C16:0) [periplasm]
   Genes: WP_093247961.1 or WP_093248757.1

58. Phosphatidylethanolamine transport via ABC system (n-C16:1, periplasm)
   ATP [cytosol] + H2O [cytosol] + Phosphatidylethanolamine (dihexadec-9enoyl, n-C16:1) [cytosol] -> ADP [cytosol] + H+ [cytosol] + Phosphate [cytosol] + Phosphatidylethanolamine (dihexadec-9enoyl, n-C16:1) [periplasm]
   Genes: WP_093247961.1 or WP_093248757.1

59. Phosphatidylethanolamine transport via ABC system (n-C18:0, periplasm)
   ATP [cytosol] + H2O [cytosol] + Phosphatidylethanolamine (dioctadecanoyl, n-C18:0) [cytosol] -> ADP [cytosol] + H+ [cytosol] + Phosphate [cytosol] + Phosphatidylethanolamine (dioctadecanoyl, n-C18:0) [periplasm]
   Genes: WP_093247961.1 or WP_093248757.1

60. Phosphatidylethanolamine transport via ABC system (n-C18:1, periplasm)
   ATP [cytosol] + H2O [cytosol] + Phosphatidylethanolamine (dioctadec-11-enoyl, n-C18:1) [cytosol] -> ADP [cytosol] + H+ [cytosol] + Phosphate [cytosol] + Phosphatidylethanolamine (dioctadec-11-enoyl, n-C18:1) [periplasm]
   Genes: WP_093247961.1 or WP_093248757.1

61. Phosphatidylglycerol transport via ABC system (n-C12:0, periplasm)
   ATP [cytosol] + H2O [cytosol] + Phosphatidylglycerol (didodecanoyl, n-C12:0) [cytosol] -> ADP [cytosol] + H+ [cytosol] + Phosphate [cytosol] + Phosphatidylglycerol (didodecanoyl, n-C12:0) [periplasm]
   Genes: WP_093247961.1

62. Phosphatidylglycerol transport via ABC system (n-C14:0, periplasm)
   ATP [cytosol] + H2O [cytosol] + Phosphatidylglycerol (ditetradecanoyl, n-C14:0) [cytosol] -> ADP [cytosol] + H+ [cytosol] + Phosphate [cytosol] + Phosphatidylglycerol (ditetradecanoyl, n-C14:0) [periplasm]
   Genes: WP_093247961.1

63. Phosphatidylglycerol transport via ABC system (n-C14:1, periplasm)
   ATP [cytosol] + H2O [cytosol] + Phosphatidylglycerol (ditetradec-7-enoyl, n-C14:1) [cytosol] -> ADP [cytosol] + H+ [cytosol] + Phosphate [cytosol] + Phosphatidylglycerol (ditetradec-7-enoyl, n-C14:1) [periplasm]
   Genes: WP_093247961.1

64. Phosphatidylglycerol transport via ABC system (n-C16:0, periplasm)
   ATP [cytosol] + H2O [cytosol] + Phosphatidylglycerol (dihexadecanoyl, n-C16:0) [cytosol] -> ADP [cytosol] + H+ [cytosol] + Phosphate [cytosol] + Phosphatidylglycerol (dihexadecanoyl, n-C16:0) [periplasm]
   Genes: WP_093247961.1

65. Phosphatidylglycerol transport via ABC system (n-C16:1, periplasm)
   ATP [cytosol] + H2O [cytosol] + Phosphatidylglycerol (dihexadec-9-enoyl, n-C16:1) [cytosol] -> ADP [cytosol] + H+ [cytosol] + Phosphate [cytosol] + Phosphatidylglycerol (dihexadec-9-enoyl, n-C16:1) [periplasm]
   Genes: WP_093247961.1

66. Phosphatidylglycerol transport via ABC system (n-C18:0, periplasm)
   ATP [cytosol] + H2O [cytosol] + Phosphatidylglycerol (dioctadecanoyl, n-C18:0) [cytosol] -> ADP [cytosol] + H+ [cytosol] + Phosphate [cytosol] + Phosphatidylglycerol (dioctadecanoyl, n-C18:0) [periplasm]
   Genes: WP_093247961.1

67. Phosphatidylglycerol transport via ABC system (n-C18:1, periplasm)
   ATP [cytosol] + H2O [cytosol] + Phosphatidylglycerol (dioctadec-11-enoyl, n-C18:1) [cytosol] -> ADP [cytosol] + H+ [cytosol] + Phosphate [cytosol] + Phosphatidylglycerol (dioctadec-11-enoyl, n-C18:1) [periplasm]
   Genes: WP_093247961.1

68. Phosphatidylglycerophosphate transport via ABC system (n-C16:0, periplasm)
   ATP [cytosol] + H2O [cytosol] + Phosphatidylglycerophosphate (dihexadecanoyl, n-C16:0) [cytosol] -> ADP [cytosol] + H+ [cytosol] + Phosphate [cytosol] + Phosphatidylglycerophosphate (dihexadecanoyl, n-C16:0) [periplasm]
   Genes: WP_093247961.1 or WP_093248757.1

69. Protoheme transport via ABC system (periplasm), EC 3.6.3.41
   ATP [cytosol] + H2O [cytosol] + Protoheme [cytosol] -> ADP [cytosol] + H+ [cytosol] + Phosphate [cytosol] + Protoheme [periplasm]
   Genes: WP_093252273.1 and WP_093252769.1 and WP_093253262.1

70. L-Prolinylglycine (Pro-Gly) transport via ABC system (periplasm)
   ATP [cytosol] + H2O [cytosol] + L-Prolinylglycine [periplasm] -> ADP [cytosol] + H+ [cytosol] + Phosphate [cytosol] + L-Prolinylglycine [cytosol]
   Genes: (WP_093248752.1 and WP_093248754.1 and WP_093252373.1 and WP_093252695.1 and WP_093253228.1) or (WP_093248754.1 and WP_093252373.1 and WP_093252376.1 and WP_093252695.1 and WP_093253228.1) or (WP_093248754.1 and WP_093252376.1 and WP_093252695.1 and WP_093253227.1 and WP_093253228.1)

71. D-ribose transport via ABC system (periplasm), EC 3.6.3.17
   ATP [cytosol] + H2O [cytosol] + D-Ribose [periplasm] -> ADP [cytosol] + H+ [cytosol] + Phosphate [cytosol] + D-Ribose [cytosol]
   Genes: WP_093249418.1

72. Salmochelin S4 transport via ABC system periplasm
   ATP [cytosol] + H2O [cytosol] + Salmochelin-S4 [cytosol] -> ADP [cytosol] + H+ [cytosol] + Phosphate [cytosol] + Salmochelin-S4 [periplasm]
   Genes: WP_093247787.1

73. D Tartrate facilitated transport periplasm
   D-tartrate [periplasm] <-> D-tartrate [cytosol]

74. Uracil transport in via proton symport (periplasm)
   H+ [periplasm] + Uracil [periplasm] -> H+ [cytosol] + Uracil [cytosol]
   Genes: WP_093252788.1

75. Vanillateproton symport transport
   H+ [periplasm] + Vanillate [periplasm] <-> H+ [cytosol] + Vanillate [cytosol]
   Genes: WP_093249448.1

76. Arsenate reversible transport via symport (periplasm)
   H+ [periplasm] + Arsenate [periplasm] <-> Arsenate [cytosol] + H+ [cytosol]

77. Arsenate transporter via sodium antiport (periplasm)
   Arsenate [cytosol] + Sodium [periplasm] -> Sodium [cytosol] + Arsenate [periplasm]
   Genes: WP_093249525.1

78. L-cysteine uptake via ABC system (periplasm), EC 3.6.3.21
   ATP [cytosol] + H2O [cytosol] + L-Cysteine [periplasm] -> ADP [cytosol] + L-Cysteine [cytosol] + H+ [cytosol] + Phosphate [cytosol]
   Genes: WP_093252479.1 and WP_093252481.1 and WP_093252483.1

79. L-cysteine export via facilitated transport
   L-Cysteine [cytosol] -> L-Cysteine [periplasm]

80. Formate transport via proton symport (uptake only, periplasm)
   Formate [periplasm] + H+ [periplasm] -> Formate [cytosol] + H+ [cytosol]
   Genes: WP_093250181.1

81. Formate transport via diffusion (cytoplasm to periplasm)
   Formate [cytosol] -> Formate [periplasm]
   Genes: WP_093250181.1

82. Glutathione export via ABC system (cytoplasm to periplasm)
   ATP [cytosol] + Reduced glutathione [cytosol] + H2O [cytosol] -> ADP [cytosol] + H+ [cytosol] + Phosphate [cytosol] + Reduced glutathione [periplasm]

83. Reduced glutathione via ABC system (periplasm)
   ATP [cytosol] + H2O [cytosol] + Reduced glutathione [periplasm] -> ADP [cytosol] + Reduced glutathione [cytosol] + H+ [cytosol] + Phosphate [cytosol]
   Genes: (WP_093250220.1 and WP_093252373.1 and WP_093252381.1 and WP_093253225.1) or (WP_093250220.1 and WP_093252373.1 and WP_093253225.1 and WP_093253228.1)

84. L-threonine efflux transport via proton antiport (periplasm)
   L-Threonine [cytosol] + H+ [periplasm] -> H+ [cytosol] + L-Threonine [periplasm]
   Genes: WP_093248274.1 or WP_093249666.1

85. L-threonine reversible transport via proton symport (periplasm)
   H+ [periplasm] + L-Threonine [periplasm] <-> H+ [cytosol] + L-Threonine [cytosol]

Subsystem: Transport, Inner Membrane